EMBL GEMs Carboxydothermus hydrogenoformans Z 2901: Amino Acid Metabolism
Organism: Carboxydothermus hydrogenoformans Z 2901
5 reactions and 6 genes.
The model file names no subsystems; reactions are grouped by the subsystem or pathway that their identifiers have in BiGG, VMH, KEGG or MetaCyc, so a group may be only a fragment of its pathway.

1. L-alanine dehydrogenase, EC 1.4.1.1
   L-Alanine + H2O + Nicotinamide adenine dinucleotide → H+ + Nicotinamide adenine dinucleotide - reduced + Ammonium + Pyruvate  (cytosol)
   Genes: WP_011343597.1

2. Phenylacetate-CoA ligase (hydroxyphenylacetate), EC 6.2.1.-
   ATP + Coenzyme A + 4-Hydroxyphenylacetate → AMP + Diphosphate + 4 Hydroxyphenylacetyl CoA C29H42N7O18P3S  (cytosol)
   Genes: WP_011343658.1 or WP_041537795.1

3. Phenylacetate-CoA ligase (indoleacetate)
   ATP + Coenzyme A + Indole 3 acetate → AMP + Diphosphate + S-2-(indol-3-yl)acetyl-CoA  (cytosol)
   Genes: WP_011343658.1 or WP_041537795.1

4. Pyridoxal-5-phosphate synthase
   Glyceraldehyde 3-phosphate + L-Glutamine + Alpha-D-Ribose 5-phosphate → L-Glutamate + H+ + 3 H2O + Phosphate + Pyridoxal 5'-phosphate  (cytosol)
   Genes: WP_011345555.1 and WP_011345556.1

5. Ornithine transacetylase, EC 2.3.1.35
   N2-Acetyl-L-ornithine + L-Glutamate ⇌ N-Acetyl-L-glutamate + Ornithine  (cytosol)
   Genes: WP_011345146.1

Genes: WP_011343597.1, WP_011345146.1, WP_011343658.1, WP_041537795.1, WP_011345555.1, WP_011345556.1